One subsystem of EMBL GEMs Thioalkalivibrio denitrificans ALJD, a genome-scale metabolic model of Thioalkalivibrio denitrificans ALJD: 7 reactions and 9 genes.
The model file names no subsystems; reactions are grouped by the subsystem or pathway that their identifiers have in BiGG, VMH, KEGG or MetaCyc, so a group may be only a fragment of its pathway.

1. Glycerate kinase, EC 2.7.1.31
   ATP + (R)-Glycerate => D-Glycerate 2-phosphate + ADP + H+  (cytosol)
   Genes: WP_077278426.1

2. Phosphoglycerate dehydrogenase, EC 1.1.1.95
   3-Phospho-D-glycerate + NAD+ => 3-Phosphohydroxypyruvate + H+ + NADH  (cytosol)
   Genes: WP_077277716.1 or WP_077278461.1

3. Phosphoserine transaminase, EC 2.6.1.52
   3-Phosphohydroxypyruvate + L-Glutamate => 2-Oxoglutarate + O-Phospho-L-serine  (cytosol)
   Genes: WP_077278460.1

4. Phosphoserine phosphatase (L-serine), EC 3.1.3.3
   H2O + O-Phospho-L-serine => Phosphate + L-Serine  (cytosol)
   Genes: WP_077277108.1 or WP_077277422.1

5. Glycine hydroxymethyltransferase, reversible, EC 2.1.2.1
   L-Serine + 5,6,7,8-Tetrahydrofolate <=> Glycine + H2O + 5,10-Methylenetetrahydrofolate  (cytosol)
   Genes: WP_077278481.1

6. Glycine C-acetyltransferase, EC 2.3.1.37
   Acetyl-CoA + Glycine <=> L-2-Amino-3-oxobutanoate + CoA  (cytosol)

7. L-serine deaminase, EC 4.3.1.19
   L-Serine => Ammonium + Pyruvate  (cytosol)
   Genes: WP_077278673.1 or WP_077279087.1

Genes: WP_077278481.1, WP_077278426.1, WP_077277716.1, WP_077278461.1, WP_077278460.1, WP_077277108.1, WP_077277422.1, WP_077278673.1, WP_077279087.1

Subsystem: Glycine and Serine Metabolism